AGORA2 Brevibacterium casei S18: Selenoamino acid metabolism
Organism: Brevibacterium casei S18
3 reactions and 4 genes.

1. Cystathionine Gamma-Lyase (HMR_7137), EC 4.4.1.1
   H2O + selenomethionine <-> 2-Oxobutanoate + Methaneselenol + Ammonium  (cytosol)
   Genes: 1229781.4.2161.peg

2. Se-Adenosylselenohomocysteine Hydrolase (SEAHCYSHYD), EC 3.3.1.1
   H2O + Se-Adenosylselenohomocysteine -> Adenosine + Selenohomocysteine  (cytosol)
   Genes: g.25726.CDS.545 or g.25726.CDS.1384

3. Selenophosphate Synthase (SELNPS), EC 2.7.9.3
   ATP + H2O + Selenide -> AMP + phosphate + Selenophosphate  (cytosol)
   Genes: g.25726.CDS.1747